AGORA2 Peptostreptococcus stis DSM 17678: Heme synthesis
Organism: Peptostreptococcus stis DSM 17678
4 reactions and 4 genes.
Reactions are grouped by the subsystem they have in other AGORA2 strains.

reaction | equation | compartment | EC | gene rule | PMID
CPPPGO: Coproporphyrinogen Oxidase (O2 Required) | Coproporphyrinogen III + 2 H+ + O2 -> 2 CO2 + 2 H2O + Protoporphyrinogen IX | cytoplasm | 1.3.3.3 | g.2602.peg.720 | -
PPBNGS: Porphobilinogen Synthase | 2 5-Amino-4-oxopentanoate -> 2 H2O + H+ + Porphobilinogen | cytoplasm | 4.2.1.24 | g.2602.peg.370 | -
HMBS: Hydroxymethylbilane Synthase | H2O + 4 Porphobilinogen -> Hydroxymethylbilane + 4 Ammonium | cytoplasm | 2.5.1.61, 4.3.1.8 | g.2602.peg.426 | -
UPP3S: Uroporphyrinogen-Iii Synthase | Hydroxymethylbilane -> H2O + Uroporphyrinogen III | cytoplasm | 4.2.1.75 | g.2602.peg.246 | -

Genes: g.2602.peg.720, g.2602.peg.426, g.2602.peg.370, g.2602.peg.246